Glycolysis/gluconeogenesis in Kosakonia sacchari SP1
Subsystem of AGORA2 Kosakonia sacchari SP1, a genome-scale metabolic model of Kosakonia sacchari SP1, version 2.01. It holds 36 reactions and 47 genes.
Reactions are grouped by the subsystem they have in other AGORA2 strains.

1. 6-phospho-beta-glucosidase (6PHBG), EC 3.2.1.86
   Water + Salicin 6-phosphate -> 2-(Hydroxymethyl)phenol + D-Glucose 6-phosphate  (cytoplasm)
   Genes: C813_RS40100 or C813_RS30165 or C813_RS38700 or C813_RS38575 or C813_RS26915 or C813_RS38705

2. alpha-D-Glucose 6-phosphate ketol-isomerase (G6PI), EC 5.3.1.9
   D-Glucose 6-phosphate <-> beta-D-glucose 6-phosphate  (cytoplasm)
   Genes: pgi

3. beta-D-Glucose 6-phosphate ketol-isomerase (G6PI3), EC 5.3.1.9
   beta-D-glucose 6-phosphate <-> D-Fructose 6-phosphate  (cytoplasm)
   Genes: pgi

4. Phosphofructokinase (PFK), EC 2.7.1.11
   ATP + D-Fructose 6-phosphate -> ADP + D-Fructose 1,6-bisphosphate + proton  (cytoplasm)
   Genes: 1235834.3.4110_22.peg or 1235834.3.870_23.peg

5. Fructose-Bisphosphate Aldolase (FBA), EC 4.1.2.13
   D-Fructose 1,6-bisphosphate <-> Dihydroxyacetone phosphate + Glyceraldehyde 3-phosphate  (cytoplasm)
   Genes: 1235834.3.1998_5.peg or 1235834.3.2952_4.peg

6. Triose-Phosphate Isomerase (TPI), EC 5.3.1.1
   Dihydroxyacetone phosphate <-> Glyceraldehyde 3-phosphate  (cytoplasm)
   Genes: 1235834.3.4106_45.peg

7. Glyceraldehyde-3-Phosphate Dehydrogenase (GAPD), EC 1.2.1.12, 1.2.1.59
   Glyceraldehyde 3-phosphate + Nicotinamide adenine dinucleotide + hydrogenphosphate <-> 3-Phospho-D-glyceroyl phosphate + proton + Nicotinamide adenine dinucleotide - reduced  (cytoplasm)
   Genes: 1235834.3.1415_11.peg or 1235834.3.1645_11.peg or 1235834.3.836_11.peg

8. Acylphosphatase (ACYP), EC 3.6.1.7
   3-Phospho-D-glyceroyl phosphate + Water -> 3-Phospho-D-glycerate + proton + hydrogenphosphate  (cytoplasm)
   Genes: yccX

9. Phosphoglycerate Kinase (PGK), EC 2.7.2.3
   3-Phospho-D-glycerate + ATP <-> 3-Phospho-D-glyceroyl phosphate + ADP  (cytoplasm)
   Genes: 1235834.3.1997_30.peg

10. D-Glyceraldehyde-3-phosphate:NADP+ oxidoreductase(phosphorylating) (GAPD_NADP), EC 1.2.1.13, 1.2.1.59
   Glyceraldehyde 3-phosphate + Nicotinamide adenine dinucleotide phosphate + hydrogenphosphate <-> 3-Phospho-D-glyceroyl phosphate + proton + Nicotinamide adenine dinucleotide phosphate - reduced  (cytoplasm)
   Genes: 1235834.3.2214_12.peg

11. Phosphoglycerate Mutase (PGM), EC 5.4.2.1, 5.4.2.11, 5.4.2.12
   D-Glycerate 2-phosphate <-> 3-Phospho-D-glycerate  (cytoplasm)
   Genes: 1235834.3.2263_33.peg or 1235834.3.280_33.peg

12. Fructose-Bisphosphatase (FBP), EC 3.1.3.11
   D-Fructose 1,6-bisphosphate + Water -> D-Fructose 6-phosphate + hydrogenphosphate  (cytoplasm)
   Genes: 1235834.3.3561_8.peg or 1235834.3.4102_10.peg

13. Glucose-6-Phosphate Isomerase (PGI), EC 5.3.1.9
   D-Glucose 6-phosphate <-> D-Fructose 6-phosphate  (cytoplasm)
   Genes: 1235834.3.3869_27.peg

14. Phosphoglucomutase (PGMT), EC 5.4.2.2, 5.4.2.5, 5.4.2.8
   D-Glucose 1-phosphate <-> D-Glucose 6-phosphate  (cytoplasm)
   Genes: pgm

15. Salicin 6 phosphate glucohydrolase (6PHBG2), EC 3.2.1.86
   Water + Salicin 6-phosphate -> 2-(Hydroxymethyl)phenol + beta-D-glucose 6-phosphate  (cytoplasm)
   Genes: C813_RS28060 or C813_RS38705 or C813_RS38575 or C813_RS38700 or C813_RS26915 or C813_RS40100 or C813_RS30165

16. Arbutin 6-phosphate glucohydrolase (AB6PGH), EC 3.2.1.86
   Arbutin 6-phosphate + Water -> D-Glucose 6-phosphate + Hydroquinone  (cytoplasm)
   Genes: C813_RS38575 or C813_RS38700 or C813_RS26915 or C813_RS30165 or C813_RS40100 or C813_RS38705

17. Arbutin 6-phosphate glucohydrolase (AB6PGH2), EC 3.2.1.86
   Arbutin 6-phosphate + Water -> beta-D-glucose 6-phosphate + Hydroquinone  (cytoplasm)
   Genes: C813_RS28060 or C813_RS38705 or C813_RS38700 or C813_RS26915 or C813_RS38575 or C813_RS30165 or C813_RS40100

18. alcohol dehydrogenase (ethanol) (ALCD2x), EC 1.1.1.1, 1.1.1.71
   Ethanol + Nicotinamide adenine dinucleotide <-> Acetaldehyde + proton + Nicotinamide adenine dinucleotide - reduced  (cytoplasm)
   Genes: adhP or adhP or adhE or C813_RS35165 or ahr

19. Aldehyde Dehydrogenase (Acetaldehyde, NAD) (ALDD2x), EC 1.2.1.3, 1.2.1.5
   Acetaldehyde + Water + Nicotinamide adenine dinucleotide -> Acetate + 2 proton + Nicotinamide adenine dinucleotide - reduced  (cytoplasm)
   Genes: C813_RS35065 or exaC

20. Acetyl Coenzyme A Synthetase (ACS), EC 6.2.1.1
   Acetate + ATP + Coenzyme A -> Acetyl-CoA + AMP + Diphosphate  (cytoplasm)
   Genes: acs

21. pyruvate dehydrogenase (dihydrolipoamide) reversible (PDHbr), EC 2.3.1.12
   S-Acetyldihydrolipoamide + Coenzyme A <-> Acetyl-CoA + dihydrolipoamide  (cytoplasm)
   Genes: aceF

22. pyruvate dehydrogenase (dihydrolipoamide dehydrogenase) (PDHc), EC 1.8.1.4
   dihydrolipoamide + Nicotinamide adenine dinucleotide -> proton + lipoamide + Nicotinamide adenine dinucleotide - reduced  (cytoplasm)
   Genes: lpdA or lpdA

23. Thiamin diphosphate carboxylase (THMPPC)
   Acetaldehyde + Thiamine diphosphate <-> Hydroxy ethyl Thiamin diphosphate  (cytoplasm)
   Genes: C813_RS29975

24. 6-phospho-beta-glucosidase (BGLA1), EC 3.2.1.86
   6-Phospho-beta-D-glucosyl-(1,4)-D-glucose + Water -> D-Glucose 6-phosphate + D-glucose  (cytoplasm)
   Genes: C813_RS38705 or C813_RS38700 or C813_RS26915 or C813_RS38575 or C813_RS40100 or C813_RS30165

25. aldose 1-epimerase (glucose), reversible (GALM1r), EC 5.1.3.3
   beta D-glucose <-> D-glucose  (cytoplasm)
   Genes: galM

26. Hexokinase (D-Glucose:ATP) (HEX1), EC 2.7.1.1, 2.7.1.2
   ATP + D-glucose -> ADP + D-Glucose 6-phosphate + proton  (cytoplasm)
   Genes: glk

27. Enolase (ENO), EC 4.2.1.11
   D-Glycerate 2-phosphate <-> Water + Phosphoenolpyruvate  (cytoplasm)
   Genes: 1235834.3.3187_3.peg

28. Pyruvate Kinase (PYK), EC 2.7.1.40
   ADP + proton + Phosphoenolpyruvate -> ATP + Pyruvate  (cytoplasm)
   Genes: 1235834.3.1288_36.peg or 1235834.3.911_36.peg

29. L-Lactate Dehydrogenase (LDH_L), EC 1.1.1.27
   L-lactate + Nicotinamide adenine dinucleotide <-> proton + Nicotinamide adenine dinucleotide - reduced + Pyruvate  (cytoplasm)
   Genes: C813_RS35145 or lldD

30. phosphoenolpyruvate synthase (PPS), EC 2.7.9.2
   ATP + Water + Pyruvate -> AMP + 2 proton + Phosphoenolpyruvate + hydrogenphosphate  (cytoplasm)
   Genes: ppsA

31. fructose-1-phosphate kinase (FRUK), EC 2.7.1.56
   ATP + D-Fructose 1-phosphate -> ADP + D-Fructose 1,6-bisphosphate + proton  (cytoplasm)
   Genes: fruK and unknown gene

32. Glucose-1-phosphatase, irreversible (G1PPi)
   D-Glucose 1-phosphate + Water -> D-glucose + hydrogenphosphate  (cytoplasm)
   Genes: agp

33. glucose-1-phosphate adenylyltransferase (GLGC), EC 2.7.7.27
   ATP + D-Glucose 1-phosphate + proton -> ADP alpha-D-glucoside(2-) + Diphosphate  (cytoplasm)
   Genes: glgC and unknown gene

34. ATPD-glucose 6-phosphotransferase (HEXb), EC 2.7.1.1
   ATP + beta D-glucose -> ADP + beta-D-glucose 6-phosphate + proton  (cytoplasm)
   Genes: glk

35. Phosphofructokinase (PFK_2), EC 2.7.1.11
   ATP + D-Tagatose 6-phosphate -> ADP + proton + D-Tagatose 1,6-biphosphate  (cytoplasm)
   Genes: (fruK and unknown gene) or pfkA

36. D-Glyceraldehyde:NAD+ Oxidoreductase Ec:1.2.1.3 (r0392)
   D-Glyceraldehyde + Water + Nicotinamide adenine dinucleotide <-> D-glycerate + 2 proton + Nicotinamide adenine dinucleotide - reduced  (cytoplasm)
   Genes: C813_RS35065 or exaC